Organism: Yoonia litorea. Proteins placed by automatic annotation (unreviewed entries).

Sub-pathway: S-adenosyl-L-methionine from L-methionine
Step 1 of 1: methionine adenosyltransferase (EC 2.5.1.6). Genes: metK (SAMN05444714_0466, A0A1I6LEP8)
  L-methionine + ATP + H2O = S-adenosyl-L-methionine + phosphate + diphosphate [RHEA:21080]

Pathway: S-adenosyl-L-methionine biosynthesis (amino-acid biosynthesis) in Yoonia litorea.
